Cytoskeleton organisation > microfilament network > actin-membrane compartment interaction > NET-type actin-membrane nexus protein families > actin-binding protein (NET4)
Davidia involucrata, MapMan bin assignment (PLAZA 5.0)

Identifier: 20.2.5.1.4
Parent bin: Cytoskeleton organisation > microfilament network > actin-membrane compartment interaction > NET-type actin-membrane nexus protein families

Genes assigned to this bin (3):
- Dinv12285
- Dinv21860
- Dinv28735
